Heme O biosynthesis in Sphingobium psychrophilum

Class: Porphyrin-containing compound metabolism. Proteins placed by automatic annotation (unreviewed entries).

Sub-pathway: heme O from protoheme
Step 1 of 1: heme o synthase (EC 2.5.1.141). Genes: ctaB (HHL08_17135, A0A7X9WXR6)
  heme b + (2E,6E)-farnesyl diphosphate + H2O = Fe(II)-heme o + diphosphate [RHEA:28070]
